Coenzyme A biosynthesis in Aggregatimonas sangjinii

Class: Cofactor biosynthesis. Proteins placed by automatic annotation (unreviewed entries).

Sub-pathway: CoA from (R)-pantothenate
Step 1 of 5: pantothenate kinase (EC 2.7.1.33). Genes: coaX (FGM00_00695, A0A5B7SNW2)
  (R)-pantothenate + ATP = (R)-4'-phosphopantothenate + ADP + H(+) [RHEA:16373]
Step 3 of 5: phosphopantothenoylcysteine decarboxylase (EC 4.1.1.36); phosphopantothenate--cysteine ligase (CTP) (EC 6.3.2.5). Genes: coaBC (FGM00_09100, A0A5B7SSH1)
  N-[(R)-4-phosphopantothenoyl]-L-cysteine + H(+) = (R)-4'-phosphopantetheine + CO2 [RHEA:16793]
  (R)-4'-phosphopantothenate + L-cysteine + CTP = N-[(R)-4-phosphopantothenoyl]-L-cysteine + CMP + diphosphate + H(+) [RHEA:19397]
Step 4 of 5: pantetheine-phosphate adenylyltransferase (EC 2.7.7.3). Genes: coaD (FGM00_03330, A0A5B7SKX5)
  (R)-4'-phosphopantetheine + ATP + H(+) = 3'-dephospho-CoA + diphosphate [RHEA:19801]
Step 5 of 5: dephospho-CoA kinase (EC 2.7.1.24). Genes: coaE (FGM00_09070, A0A5B7SU54)
  3'-dephospho-CoA + ATP = ADP + CoA + H(+) [RHEA:18245]
